gluconeogenesis I in Ectocarpus fasciculatus
Subsystem of 16bestgem Ectocarpus fasciculatus MALE, a genome-scale metabolic model of Ectocarpus fasciculatus. It holds 12 reactions and 75 genes.

1. (S)-Malate:NADP+ oxidoreductase(oxaloacetate-decarboxylating) (1.1.1.39-RXN)
   (S)-malate + NAD+ -> NADH + pyruvate + CO2  (cytosol)
   Genes: (E_fasciculatus_M_contig48_13753_1) or (E_fasciculatus_M_contig139_3177_1 and E_fasciculatus_M_contig139_3176_1) or (E_fasciculatus_M_contig16_4415_1) or (E_fasciculatus_M_contig82_17931_1)

2. 2-Phospho-D-glycerate hydro-lyase (2PGADEHYDRAT-RXN)
   2-phospho-D-glycerate <-> phosphoenolpyruvate + H2O  (cytosol)
   Genes: (E_fasciculatus_M_contig8_17544_1) or (E_fasciculatus_M_contig35_11268_1) or (E_fasciculatus_M_contig31_10402_1) or (E_fasciculatus_M_contig30_10204_1)

3. ATP:oxaloacetate carboxy-lyase (transphosphorylating) (PEPCARBOXYKIN-RXN)
   oxaloacetate + ATP <-> CO2 + phosphoenolpyruvate + ADP  (cytosol)
   Genes: E_fasciculatus_M_contig140_3433_1

4. 2-Phospho-D-glycerate 2,3-phosphomutase (3PGAREARR-RXN)
   2-phospho-D-glycerate <-> 3-phospho-D-glycerate  (cytosol)
   Genes: (E_fasciculatus_M_contig53_14522_1) or (E_fasciculatus_M_contig23_7692_1) or (E_fasciculatus_M_contig126_2438_1) or (E_fasciculatus_M_contig79_17444_1) or (E_fasciculatus_M_contig85_18099_1) or (E_fasciculatus_M_contig15_3924_1) or (E_fasciculatus_M_contig37_11618_1) or (E_fasciculatus_M_contig264_8821_1) or (E_fasciculatus_M_contig376_11727_1 and E_fasciculatus_M_contig376_11726_1) or (E_fasciculatus_M_contig19_5929_1) or (E_fasciculatus_M_contig79_17444_1 and E_fasciculatus_M_contig170_5067_1)

5. ATP:3-phospho-D-glycerate 1-phosphotransferase (PHOSGLYPHOS-RXN)
   ATP + 3-phospho-D-glycerate <-> 3-phospho-D-glyceroyl phosphate + ADP  (cytosol)
   Genes: (E_fasciculatus_M_contig19_5900_1 and E_fasciculatus_M_contig41_12658_1) or (E_fasciculatus_M_contig1_468_1 and E_fasciculatus_M_contig1_354_1 and E_fasciculatus_M_contig1_355_1) or (E_fasciculatus_M_contig10_566_1) or (E_fasciculatus_M_contig12_2077_1) or (E_fasciculatus_M_contig1_468_1) or (E_fasciculatus_M_contig58_15007_1) or (E_fasciculatus_M_contig4_12412_1) or (E_fasciculatus_M_contig41_12658_1) or (E_fasciculatus_M_contig19_5900_1) or (E_fasciculatus_M_contig18_5405_1) or (E_fasciculatus_M_contig1_355_1) or (E_fasciculatus_M_contig58_15008_1) or (E_fasciculatus_M_contig58_15008_1 and E_fasciculatus_M_contig58_15007_1)

6. D-Glyceraldehyde-3-phosphate:NAD+ oxidoreductase(phosphorylating) (GAPOXNPHOSPHN-RXN)
   D-glyceraldehyde 3-phosphate + phosphate + NAD+ <-> H+ + 3-phospho-D-glyceroyl phosphate + NADH  (cytosol)
   Genes: (E_fasciculatus_M_contig77_17307_1) or (E_fasciculatus_M_contig370_11687_1) or (E_fasciculatus_M_contig233_7847_1) or (E_fasciculatus_M_contig1_441_1) or (E_fasciculatus_M_contig127_2457_1) or (E_fasciculatus_M_contig40_12532_1) or (E_fasciculatus_M_contig2_6486_1) or (E_fasciculatus_M_contig127_2457_1 and E_fasciculatus_M_contig40_12532_1)

7. 1,6-Diphosphofructose aldolase (F16ALDOLASE-RXN)
   β-D-fructofuranose 1,6-bisphosphate <-> D-glyceraldehyde 3-phosphate + glycerone phosphate  (cytosol)
   Genes: (E_fasciculatus_M_contig110_1484_1) or (E_fasciculatus_M_contig665_16200_1 and E_fasciculatus_M_contig341_11158_1) or (E_fasciculatus_M_contig138_3173_1) or (E_fasciculatus_M_contig208_6882_1) or (E_fasciculatus_M_contig64_15943_1) or (E_fasciculatus_M_contig190_5975_1) or (E_fasciculatus_M_contig202_6715_1) or (E_fasciculatus_M_contig25_8432_1) or (E_fasciculatus_M_contig252_8456_1) or (E_fasciculatus_M_contig4_12369_1) or (E_fasciculatus_M_contig665_16200_1 and E_fasciculatus_M_contig341_11158_1 and E_fasciculatus_M_contig138_3173_1) or (E_fasciculatus_M_contig190_5975_1 and E_fasciculatus_M_contig25_8432_1) or (E_fasciculatus_M_contig2_6420_1) or (E_fasciculatus_M_contig665_16200_1 and E_fasciculatus_M_contig138_3173_1 and E_fasciculatus_M_contig341_11158_1 and E_fasciculatus_M_contig665_16199_1) or (E_fasciculatus_M_contig188_5744_1)

8. D-Glyceraldehyde-3-phosphate ketol-isomerase (TRIOSEPISOMERIZATION-RXN)
   D-glyceraldehyde 3-phosphate <-> glycerone phosphate  (cytosol)
   Genes: (E_fasciculatus_M_contig1_468_1) or (E_fasciculatus_M_contig127_2457_1) or (E_fasciculatus_M_contig2_6486_1) or (E_fasciculatus_M_contig89_18311_1)

9. fructose 1,6-bisphosphate 1-phosphatase (F16BDEPHOS-RXN)
   β-D-fructofuranose 1,6-bisphosphate + H2O -> β-D-fructofuranose 6-phosphate + phosphate  (cytosol)
   Genes: (E_fasciculatus_M_contig1_401_1) or (E_fasciculatus_M_contig2_6386_1) or (E_fasciculatus_M_contig55_14704_1) or (E_fasciculatus_M_contig56_14796_1) or (E_fasciculatus_M_contig7_16602_1) or (E_fasciculatus_M_contig192_6023_1) or (E_fasciculatus_M_contig55_14704_1 and E_fasciculatus_M_contig1_401_1) or (E_fasciculatus_M_contig45_13312_1) or (E_fasciculatus_M_contig14_3374_1)

10. beta-D-Glucose 6-phosphate ketol-isomerase (PGLUCISOM-RXN)
   α-D-glucose 6-phosphate <-> β-D-fructofuranose 6-phosphate  (cytosol)
   Genes: (E_fasciculatus_M_contig260_8786_1) or (E_fasciculatus_M_contig194_6093_1) or (E_fasciculatus_M_contig253_8492_1)

11. (S)-malate:NAD+ oxidoreductase (MALATE-DEH-RXN)
   (S)-malate + NAD+ <-> oxaloacetate + NADH + H+  (cytosol)
   Genes: (E_fasciculatus_M_contig22_7388_1) or (E_fasciculatus_M_contig327_10815_1) or (E_fasciculatus_M_contig11_1387_1) or (E_fasciculatus_M_contig296_9740_1) or (E_fasciculatus_M_contig183_5568_1) or (E_fasciculatus_M_contig183_5568_1 and E_fasciculatus_M_contig11_1387_1) or (E_fasciculatus_M_contig242_8120_1)

12. (S)-Malate:NADP+ oxidoreductase(oxaloacetate-decarboxylating) (MALIC-NADP-RXN)
   (S)-malate + NADP+ -> pyruvate + CO2 + NADPH  (cytosol)
   Genes: (E_fasciculatus_M_contig16_4415_1) or (E_fasciculatus_M_contig139_3176_1) or (E_fasciculatus_M_contig32_10717_1) or (E_fasciculatus_M_contig139_3177_1 and E_fasciculatus_M_contig139_3176_1) or (E_fasciculatus_M_contig82_17931_1) or (E_fasciculatus_M_contig48_13753_1) or (E_fasciculatus_M_contig32_10716_1) or (E_fasciculatus_M_contig139_3177_1) or (E_fasciculatus_M_contig139_3178_1)

Genes: E_fasciculatus_M_contig48_13753_1, E_fasciculatus_M_contig139_3177_1, E_fasciculatus_M_contig139_3176_1, E_fasciculatus_M_contig16_4415_1, E_fasciculatus_M_contig82_17931_1, E_fasciculatus_M_contig8_17544_1, E_fasciculatus_M_contig35_11268_1, E_fasciculatus_M_contig31_10402_1, E_fasciculatus_M_contig30_10204_1, E_fasciculatus_M_contig53_14522_1, E_fasciculatus_M_contig23_7692_1, E_fasciculatus_M_contig126_2438_1, E_fasciculatus_M_contig79_17444_1, E_fasciculatus_M_contig85_18099_1, E_fasciculatus_M_contig15_3924_1, E_fasciculatus_M_contig37_11618_1, E_fasciculatus_M_contig264_8821_1, E_fasciculatus_M_contig376_11727_1, E_fasciculatus_M_contig376_11726_1, E_fasciculatus_M_contig19_5929_1, E_fasciculatus_M_contig170_5067_1, E_fasciculatus_M_contig110_1484_1, E_fasciculatus_M_contig665_16200_1, E_fasciculatus_M_contig341_11158_1, E_fasciculatus_M_contig138_3173_1, E_fasciculatus_M_contig208_6882_1, E_fasciculatus_M_contig64_15943_1, E_fasciculatus_M_contig190_5975_1, E_fasciculatus_M_contig202_6715_1, E_fasciculatus_M_contig25_8432_1, E_fasciculatus_M_contig252_8456_1, E_fasciculatus_M_contig4_12369_1, E_fasciculatus_M_contig2_6420_1, E_fasciculatus_M_contig665_16199_1, E_fasciculatus_M_contig188_5744_1, E_fasciculatus_M_contig1_401_1, E_fasciculatus_M_contig2_6386_1, E_fasciculatus_M_contig55_14704_1, E_fasciculatus_M_contig56_14796_1, E_fasciculatus_M_contig7_16602_1, E_fasciculatus_M_contig192_6023_1, E_fasciculatus_M_contig45_13312_1, E_fasciculatus_M_contig14_3374_1, E_fasciculatus_M_contig77_17307_1, E_fasciculatus_M_contig370_11687_1, E_fasciculatus_M_contig233_7847_1, E_fasciculatus_M_contig1_441_1, E_fasciculatus_M_contig127_2457_1, E_fasciculatus_M_contig40_12532_1, E_fasciculatus_M_contig2_6486_1, E_fasciculatus_M_contig22_7388_1, E_fasciculatus_M_contig327_10815_1, E_fasciculatus_M_contig11_1387_1, E_fasciculatus_M_contig296_9740_1, E_fasciculatus_M_contig183_5568_1, E_fasciculatus_M_contig242_8120_1, E_fasciculatus_M_contig32_10717_1, E_fasciculatus_M_contig32_10716_1, E_fasciculatus_M_contig139_3178_1, E_fasciculatus_M_contig140_3433_1, E_fasciculatus_M_contig260_8786_1, E_fasciculatus_M_contig194_6093_1, E_fasciculatus_M_contig253_8492_1, E_fasciculatus_M_contig19_5900_1, E_fasciculatus_M_contig41_12658_1, E_fasciculatus_M_contig1_468_1, E_fasciculatus_M_contig1_354_1, E_fasciculatus_M_contig1_355_1, E_fasciculatus_M_contig10_566_1, E_fasciculatus_M_contig12_2077_1, E_fasciculatus_M_contig58_15007_1, E_fasciculatus_M_contig4_12412_1, E_fasciculatus_M_contig18_5405_1, E_fasciculatus_M_contig58_15008_1, E_fasciculatus_M_contig89_18311_1